Membrane Lipid Metabolism in Tuberibacillus calidus DSM 17572
Subsystem of EMBL GEMs Tuberibacillus calidus DSM 17572, a genome-scale metabolic model of Tuberibacillus calidus DSM 17572. It holds 50 reactions and 21 genes.
The model file names no subsystems; reactions are grouped by the subsystem or pathway that their identifiers have in BiGG, VMH, KEGG or MetaCyc, so a group may be only a fragment of its pathway.

1. Acyl-CoA dehydrogenase (butanoyl-CoA), EC 1.3.99.3
   Butanoyl-CoA + FAD <=> Crotonoyl-CoA + FADH2  (cytosol)
   Genes: WP_027724472.1 or WP_027725773.1

2. 3-hydroxyacyl-CoA dehydratase (3-hydroxybutanoyl-CoA), EC 4.2.1.55
   (S)-3-Hydroxybutanoyl-CoA <=> Crotonoyl-CoA + H2O  (cytosol)
   Genes: WP_027725102.1 or WP_027725861.1

3. Acyl-CoA dehydrogenase (hexanoyl-CoA), EC 1.3.99.3
   FAD + Hexanoyl-CoA (n-C6:0CoA) <=> FADH2 + Trans-Hex-2-enoyl-CoA  (cytosol)
   Genes: WP_027724472.1 or WP_027725773.1

4. 3-hydroxyacyl-CoA dehydratase (3-hydroxyhexanoyl-CoA), EC 4.2.1.74
   (S)-3-Hydroxyhexanoyl-CoA <=> H2O + Trans-Hex-2-enoyl-CoA  (cytosol)
   Genes: WP_027724128.1 or WP_027725102.1 or WP_027725856.1 or WP_027725861.1

5. Acyl-CoA dehydrogenase (octanoyl-CoA), EC 1.3.99.3
   FAD + Octanoyl-CoA (n-C8:0CoA) <=> FADH2 + Trans-Oct-2-enoyl-CoA  (cytosol)
   Genes: WP_027724472.1 or WP_027725773.1

6. 3-hydroxyacyl-CoA dehydratase (3-hydroxyoctanoyl-CoA), EC 4.2.1.74
   (S)-3-Hydroxyoctanoyl-CoA <=> H2O + Trans-Oct-2-enoyl-CoA  (cytosol)
   Genes: WP_027724128.1 or WP_027725102.1 or WP_027725856.1 or WP_027725861.1

7. Acyl-CoA dehydrogenase (dodecanoyl-CoA), EC 1.3.99.3
   Dodecanoyl-CoA (n-C12:0CoA) + FAD => Trans-Dodec-2-enoyl-CoA + FADH2  (cytosol)
   Genes: WP_027724472.1 or WP_027725773.1

8. 3-hydroxyacyl-CoA dehydratase (3-hydroxydodecanoyl-CoA), EC 4.2.1.74
   (S)-3-Hydroxydodecanoyl-CoA <=> Trans-Dodec-2-enoyl-CoA + H2O  (cytosol)
   Genes: WP_027725102.1 or WP_027725861.1

9. Acyl-CoA dehydrogenase (tetradecanoyl-CoA), EC 1.3.99.3
   FAD + Tetradecanoyl-CoA (n-C14:0CoA) <=> FADH2 + Trans-Tetradec-2-enoyl-CoA  (cytosol)
   Genes: WP_027724472.1 or WP_027725773.1

10. 3-cis-2-trans-enoyl-CoA isomerase, EC 5.3.3.8
   Tetradecenoyl-CoA (n-C14:1CoA) <=> Trans-Tetradec-2-enoyl-CoA  (cytosol)
   Genes: WP_027725102.1 or WP_027725394.1

11. 3-hydroxyacyl-CoA dehydratase (3-hydroxytetradecanoyl-CoA), EC 4.2.1.74
   (S)-3-Hydroxytetradecanoyl-CoA <=> H2O + Trans-Tetradec-2-enoyl-CoA  (cytosol)
   Genes: WP_027724128.1 or WP_027725102.1 or WP_027725856.1 or WP_027725861.1

12. Acyl-CoA dehydrogenase (octadecanoyl-CoA)
   FAD + Stearoyl-CoA (n-C18:0CoA) <=> FADH2 + Trans-Octadec-2-enoyl-CoA  (cytosol)
   Genes: WP_027724472.1 or WP_027725773.1

13. 3-cis-2-trans-enoyl-CoA isomerase, EC 5.3.3.8
   Octadecenoyl-CoA (n-C18:1CoA) <=> Trans-Octadec-2-enoyl-CoA  (cytosol)
   Genes: WP_027725102.1 or WP_027725394.1

14. 3-hydroxyacyl-CoA dehydratase (3-hydroxyoctadecanoyl-CoA), EC 4.2.1.134
   (S)-3-Hydroxyoctadecanoyl-CoA <=> H2O + Trans-Octadec-2-enoyl-CoA  (cytosol)
   Genes: WP_027725102.1

15. 3-cis-2-trans-enoyl-CoA isomerase, EC 5.3.3.8
   Hexadecenoyl-CoA (n-C16:1CoA) <=> Trans-Hexadec-2-enoyl-CoA  (cytosol)
   Genes: WP_027725102.1 or WP_027725394.1

16. Acyl-CoA dehydrogenase (hexadecanoyl-CoA), EC 1.3.99.3
   FAD + Palmitoyl-CoA (n-C16:0CoA) <=> FADH2 + Trans-Hexadec-2-enoyl-CoA  (cytosol)
   Genes: WP_027724472.1 or WP_027725773.1

17. 3-hydroxyacyl-CoA dehydratase (3-hydroxyhexadecanoyl-CoA), EC 4.2.1.74
   (S)-3-Hydroxyhexadecanoyl-CoA <=> H2O + Trans-Hexadec-2-enoyl-CoA  (cytosol)
   Genes: WP_027724128.1 or WP_027725102.1 or WP_027725856.1 or WP_027725861.1

18. Acetyl-CoA C-acetyltransferase, EC 2.3.1.9
   2 Acetyl-CoA <=> Acetoacetyl-CoA + CoA  (cytosol)
   Genes: WP_027723978.1 or WP_027724400.1 or WP_027725104.1 or WP_027725410.1

19. 3-hydroxyacyl-CoA dehydrogenase (acetoacetyl-CoA), EC 1.1.1.35
   Acetoacetyl-CoA + H+ + NADH <=> (S)-3-Hydroxybutanoyl-CoA + NAD+  (cytosol)
   Genes: WP_027725405.1 or WP_027725858.1

20. 3-hydroxyacyl-CoA dehydrogenase (acetoacetyl-CoA), EC 1.1.1.35
   (S)-3-Hydroxybutanoyl-CoA + NAD+ => Acetoacetyl-CoA + H+ + NADH  (cytosol)
   Genes: WP_027725394.1

21. 3-ketoacyl-CoA thiolase, EC 2.3.1.9
   Acetoacetyl-CoA + CoA => 2 Acetyl-CoA  (cytosol)
   Genes: WP_027725104.1

22. Acetyl-CoA C-acyltransferase (butanoyl-CoA) (r), EC 2.3.1.9
   Acetyl-CoA + Butanoyl-CoA <=> 3-Oxohexanoyl-CoA + CoA  (cytosol)
   Genes: WP_027724400.1 or WP_027725104.1 or WP_027725410.1 or WP_027726245.1

23. 3-hydroxyacyl-CoA dehydrogenase (3-oxohexanoyl-CoA), EC 1.1.1.35
   3-Oxohexanoyl-CoA + H+ + NADH <=> (S)-3-Hydroxyhexanoyl-CoA + NAD+  (cytosol)
   Genes: WP_027725405.1 or WP_027725858.1 or WP_051263380.1

24. 3-hydroxyacyl-CoA dehydrogenase (3-oxohexanoyl-CoA), EC 1.1.1.35
   (S)-3-Hydroxyhexanoyl-CoA + NAD+ => 3-Oxohexanoyl-CoA + H+ + NADH  (cytosol)
   Genes: WP_027725394.1

25. Acetyl-CoA C-acyltransferase (hexanoyl-CoA) (r), EC 2.3.1.9
   Acetyl-CoA + Hexanoyl-CoA (n-C6:0CoA) <=> 3-Oxooctanoyl-CoA + CoA  (cytosol)
   Genes: WP_027724400.1 or WP_027725104.1 or WP_027726245.1

26. 3-hydroxyacyl-CoA dehydrogenase (3-oxooctanoyl-CoA), EC 1.1.1.35
   3-Oxooctanoyl-CoA + H+ + NADH <=> (S)-3-Hydroxyoctanoyl-CoA + NAD+  (cytosol)
   Genes: WP_027725405.1 or WP_027725858.1 or WP_051263380.1

27. 3-hydroxyacyl-CoA dehydrogenase (3-oxooctanoyl-CoA), EC 1.1.1.35
   (S)-3-Hydroxyoctanoyl-CoA + NAD+ => 3-Oxooctanoyl-CoA + H+ + NADH  (cytosol)
   Genes: WP_027725394.1

28. Acetyl-CoA C-acyltransferase (octanoyl-CoA) (r), EC 2.3.1.9
   Acetyl-CoA + Octanoyl-CoA (n-C8:0CoA) <=> 3-Oxodecanoyl-CoA + CoA  (cytosol)
   Genes: WP_027724400.1 or WP_027725104.1 or WP_027726245.1

29. 3-hydroxyacyl-CoA dehydrogenase (3-oxodecanoyl-CoA), EC 1.1.1.35
   3-Oxodecanoyl-CoA + H+ + NADH <=> (S)-3-Hydroxydecanoyl-CoA + NAD+  (cytosol)
   Genes: WP_027725405.1 or WP_027725858.1 or WP_051263380.1

30. 3-hydroxyacyl-CoA dehydratase (3-hydroxydecanoyl-CoA), EC 4.2.1.74
   (S)-3-Hydroxydecanoyl-CoA <=> Trans-Dec-2-enoyl-CoA + H2O  (cytosol)
   Genes: WP_027724128.1 or WP_027725102.1 or WP_027725856.1 or WP_027725861.1

31. Acyl-CoA dehydrogenase (decanoyl-CoA), EC 1.3.99.3
   Decanoyl-CoA (n-C10:0CoA) + FAD <=> Trans-Dec-2-enoyl-CoA + FADH2  (cytosol)
   Genes: WP_027724472.1 or WP_027725773.1

32. 3-hydroxyacyl-CoA dehydrogenase (3-oxodecanoyl-CoA), EC 1.1.1.35
   (S)-3-Hydroxydecanoyl-CoA + NAD+ => 3-Oxodecanoyl-CoA + H+ + NADH  (cytosol)
   Genes: WP_027725394.1

33. Acetyl-CoA C-acyltransferase (dodecanoyl-CoA) (r), EC 2.3.1.9
   Acetyl-CoA + Dodecanoyl-CoA (n-C12:0CoA) <=> 3-Oxotetradecanoyl-CoA + CoA  (cytosol)
   Genes: WP_027724400.1 or WP_027725104.1

34. 3-hydroxyacyl-CoA dehydrogenase (3-oxotetradecanoyl-CoA), EC 1.1.1.35
   3-Oxotetradecanoyl-CoA + H+ + NADH <=> (S)-3-Hydroxytetradecanoyl-CoA + NAD+  (cytosol)
   Genes: WP_027725405.1 or WP_027725858.1 or WP_051263380.1

35. 3-hydroxyacyl-CoA dehydrogenase (3-oxotetradecanoyl-CoA), EC 1.1.1.35
   (S)-3-Hydroxytetradecanoyl-CoA + NAD+ => 3-Oxotetradecanoyl-CoA + H+ + NADH  (cytosol)
   Genes: WP_027725394.1

36. Acetyl-CoA C-acyltransferase (tetradecanoyl-CoA) (r), EC 2.3.1.9
   Acetyl-CoA + Tetradecanoyl-CoA (n-C14:0CoA) <=> 3-Oxohexadecanoyl-CoA + CoA  (cytosol)
   Genes: WP_027724400.1 or WP_027725104.1 or WP_027726245.1

37. 3-hydroxyacyl-CoA dehydrogenase (3-oxohexadecanoyl-CoA), EC 1.1.1.35
   3-Oxohexadecanoyl-CoA + H+ + NADH <=> (S)-3-Hydroxyhexadecanoyl-CoA + NAD+  (cytosol)
   Genes: WP_027725405.1 or WP_027725858.1 or WP_051263380.1

38. 3-hydroxyacyl-CoA dehydrogenase (3-oxohexadecanoyl-CoA), EC 1.1.1.35
   (S)-3-Hydroxyhexadecanoyl-CoA + NAD+ => 3-Oxohexadecanoyl-CoA + H+ + NADH  (cytosol)
   Genes: WP_027725394.1

39. Acetyl-CoA acyltransferase (hexadecanoyl-CoA), (r)
   3-Oxooctadecanoyl-CoA + CoA <=> Acetyl-CoA + Palmitoyl-CoA (n-C16:0CoA)  (cytosol)
   Genes: WP_027724400.1 or WP_027725104.1

40. Acetyl-CoA carboxylase, EC 6.4.1.2
   Acetyl-CoA + ATP + Bicarbonate => ADP + H+ + Malonyl-CoA + Phosphate  (cytosol)
   Genes: WP_027723797.1 and WP_027724092.1 and WP_027724093.1 and WP_027725831.1 and WP_027725832.1

41. Malonyl-CoA-ACP transacylase, EC 2.3.1.86
   Acyl carrier protein + Malonyl-CoA <=> CoA + Malonyl-[acyl-carrier protein]  (cytosol)

42. Beta-ketoacyl-ACP synthase, EC 2.3.1.86
   Acetyl-ACP + H+ + Malonyl-[acyl-carrier protein] => Acyl carrier protein + Acetoacetyl-ACP + CO2  (cytosol)
   Genes: WP_027724547.1

43. Acetyl-CoA ACP transacylase, EC 2.3.1.86
   Acyl carrier protein + Acetyl-CoA <=> Acetyl-ACP + CoA  (cytosol)
   Genes: WP_027724547.1

44. Beta-ketoacyl-ACP synthase (2), EC 2.3.1.180
   Acetyl-CoA + H+ + Malonyl-[acyl-carrier protein] => Acetoacetyl-ACP + CO2 + CoA  (cytosol)
   Genes: WP_027724547.1

45. Malonyl-ACP decarboxylase, EC 4.1.1.87
   H+ + Malonyl-[acyl-carrier protein] => Acetyl-ACP + CO2  (cytosol)
   Genes: WP_027724547.1

46. Acetyl-CoA C-acyltransferase (decanoyl-CoA) (r), EC 2.3.1.9
   3-Oxododecanoyl-CoA + CoA => Acetyl-CoA + Decanoyl-CoA (n-C10:0CoA)  (cytosol)
   Genes: WP_027724400.1 or WP_027725104.1

47. 3-hydroxyacyl-CoA dehydrogenase (3-oxododecanoyl-CoA), EC 1.1.1.35
   3-Oxododecanoyl-CoA + H+ + NADH <=> (S)-3-Hydroxydodecanoyl-CoA + NAD+  (cytosol)
   Genes: WP_027725405.1 or WP_027725858.1 or WP_051263380.1

48. 3-hydroxyacyl-CoA dehydrogenase (3-oxododecanoyl-CoA), EC 1.1.1.35
   (S)-3-Hydroxydodecanoyl-CoA + NAD+ => 3-Oxododecanoyl-CoA + H+ + NADH  (cytosol)
   Genes: WP_027725394.1

49. 3-hydroxyacyl-CoA dehydrogenase (3-oxooctadecanoyl-CoA), peroxisomal, EC 1.1.1.35
   3-Oxooctadecanoyl-CoA + H+ + NADH <=> (S)-3-Hydroxyoctadecanoyl-CoA + NAD+  (cytosol)
   Genes: WP_027725405.1 or WP_027725858.1

50. 3-hydroxyacyl-CoA dehydrogenase (3-oxooctadecanoyl-CoA), EC 1.1.1.35
   (S)-3-Hydroxyoctadecanoyl-CoA + NAD+ => 3-Oxooctadecanoyl-CoA + H+ + NADH  (cytosol)
   Genes: WP_027725394.1

Genes: WP_027723978.1, WP_027724400.1, WP_027725104.1, WP_027725410.1, WP_027726245.1, WP_027723797.1, WP_027724092.1, WP_027724093.1, WP_027725831.1, WP_027725832.1, WP_027724472.1, WP_027725773.1, WP_027724547.1, WP_027725102.1, WP_027725394.1, WP_027725861.1, WP_027724128.1, WP_027725856.1, WP_027725405.1, WP_027725858.1, WP_051263380.1